MapMan bin: Photosynthesis > photophosphorylation > photosystem I > LHC-I complex > component LHCa3
Species: Zoysia japonica ssp. nagirizaki
Database: MapMan bin assignment (PLAZA 5.0)
Identifier: 1.1.4.1.3
Parent bin: Photosynthesis > photophosphorylation > photosystem I > LHC-I complex

Genes assigned to this bin (2):
- Zjn_sc00069.1.g01820.1.am.mk
- Zjn_sc00008.1.g05540.1.am.mk
